A KEGG organism pathway
Organism: Rhodoluna lacicola (Prokaryotes > Bacteria > Actinomycetota > Rhodoluna)
Projected from a reference pathway through KEGG orthologs, so not all of it need apply to this organism.

## Reaction sequence 1 (genes listed for only part of it)
(1) Tetrahydrofolate <=> 5,10-Methylenetetrahydrofolate. 5,10-Methylenetetrahydrofolate + Glycine + H2O <=> Tetrahydrofolate + L-Serine (R00945, EC 2.1.2.1). Catalysed by glycine hydroxymethyltransferase: Rhola_00011750.
(2) 5,10-Methylenetetrahydrofolate <=> 5,10-Methenyltetrahydrofolate. 5,10-Methylenetetrahydrofolate + NADP+ <=> 5,10-Methenyltetrahydrofolate + NADPH (R01220, EC 1.5.1.5). Catalysed by methylenetetrahydrofolate dehydrogenase (NADP+) / methenyltetrahydrofolate cyclohydrolase: Rhola_00011740.
(3) 5,10-Methenyltetrahydrofolate <=> 10-Formyltetrahydrofolate. 5,10-Methenyltetrahydrofolate + H2O <=> 10-Formyltetrahydrofolate + H+ (R01655, EC 3.5.4.9). Catalysed by methylenetetrahydrofolate dehydrogenase (NADP+) / methenyltetrahydrofolate cyclohydrolase: Rhola_00011740.
(4) 10-Formyltetrahydrofolate <=> Tetrahydrofolate. Reaction R00943. No gene is listed for this step.

## Further reactions
  5-Methyltetrahydrofolate <=> Tetrahydrofolate. 5-Methyltetrahydrofolate + L-Homocysteine <=> Tetrahydrofolate + L-Methionine (R00946, EC 2.1.1.13). Catalysed by 5-methyltetrahydrofolate--homocysteine methyltransferase: Rhola_00008090.
  5,10-Methylenetetrahydrofolate <=> Tetrahydrofolate. 5,10-Methylenetetrahydrofolate + dUMP + NADPH + H+ <=> Tetrahydrofolate + dTMP + NADP+ (R06613, EC 2.1.1.148). Catalysed by thymidylate synthase (FAD): Rhola_00004680.
  5,10-Methylenetetrahydrofolate => 5-Methyltetrahydrofolate. 5-Methyltetrahydrofolate + NAD+ <=> 5,10-Methylenetetrahydrofolate + NADH + H+ (R07168, EC 1.5.1.54). Catalysed by methylenetetrahydrofolate reductase (NADH): Rhola_00008080.
  Folinic acid => 5,10-Methenyltetrahydrofolate. ATP + Folinic acid + H+ <=> ADP + Orthophosphate + 5,10-Methenyltetrahydrofolate (R02301, EC 6.3.3.2). Catalysed by 5-formyltetrahydrofolate cyclo-ligase: Rhola_00010320.
  5,10-Methenyltetrahydrofolate => Tetrahydrofolate. 5'-Phosphoribosylglycinamide + 5,10-Methenyltetrahydrofolate + H2O <=> 5'-Phosphoribosyl-N-formylglycinamide + Tetrahydrofolate (R04326, EC 2.1.2.2). Catalysed by phosphoribosylglycinamide formyltransferase 1: Rhola_00011810.
  10-Formyltetrahydrofolate => Tetrahydrofolate. 10-Formyltetrahydrofolate + H2O <=> Formate + Tetrahydrofolate (R00944, EC 3.5.1.10). Catalysed by formyltetrahydrofolate deformylase: Rhola_00011770.
  10-Formyltetrahydrofolate => Tetrahydrofolate. L-Methionyl-tRNA + 10-Formyltetrahydrofolate <=> Tetrahydrofolate + N-Formylmethionyl-tRNA (R03940, EC 2.1.2.9). Catalysed by methionyl-tRNA formyltransferase: Rhola_00007480.
  10-Formyltetrahydrofolate <=> Tetrahydrofolate. 10-Formyltetrahydrofolate + 5'-Phosphoribosylglycinamide <=> Tetrahydrofolate + 5'-Phosphoribosyl-N-formylglycinamide (R04325, EC 2.1.2.2). Catalysed by phosphoribosylglycinamide formyltransferase 1: Rhola_00011810.
  10-Formyltetrahydrofolate <=> Tetrahydrofolate. 10-Formyltetrahydrofolate + 1-(5'-Phosphoribosyl)-5-amino-4-imidazolecarboxamide <=> Tetrahydrofolate + 1-(5'-Phosphoribosyl)-5-formamido-4-imidazolecarboxamide (R04560, EC 2.1.2.3). Catalysed by phosphoribosylaminoimidazolecarboxamide formyltransferase / IMP cyclohydrolase: Rhola_00011800.

Name of this pathway: One carbon pool by folate - Rhodoluna lacicola
KEGG pathway rla00670
Class: Metabolism > Metabolism of cofactors and vitamins
